A KEGG organism pathway
Organism: Poecilia reticulata (guppy) (Eukaryotes > Animals > Fishes > other Teleostei)
Projected from a reference pathway through KEGG orthologs, so not all of it need apply to this organism.

Interactions and regulation (reference wiring, genes placed by orthology)
* Key: -> activation, -| inhibition, => induced expression, =| repressed expression, --- binding, -+- dissociation, ..> indirect effect, -/- lost interaction, ... state change.
* vamp1 group (vamp1, vamp2, vamp3, 103472839 [VAMP2]) -> the complex of snap23.1 + stx1a group (stx1a, stx1b, stx2b, stx3a, stx3b, stx4, 103473574 [STX1B_2_3])
* vamp4 -> the complex of snap23.1 + stx1a group
* vamp4 -> the complex of stx16 + stx6 + vti1b/vti1a
* ykt6 -> the complex of vti1b/vti1a + stx8 + stx7l
* bet1 -> the complex of sec22bb/sec22ba + gosr2 + stx5a
* sec22bb/sec22ba -> the complex of bnip1a/bnip1b + use1 + stx18

Genes
* stx1a (103474677): syntaxin-1A isoform X1 [K04560]
* stx1b (103469454): syntaxin-1B [K08486]
* stx2b (103469661): syntaxin-2 [K08486]
* stx3a (103470421): syntaxin-3-like [K08486]
* stx3b (103471375): syntaxin-3 isoform X2 [K08486]
* 103473574: syntaxin-2-like isoform X1 [K08486]
* 103457514: syntaxin-11-like [K08487]
* 103457516: syntaxin-11-like [K08487]
* stx11a (103458360): syntaxin-11 [K08487]
* 103461070: syntaxin-11-like [K08487]
* stx19 (103461228): syntaxin-19 [K08487]
* stx7l (103457938): syntaxin-7 [K08488]
* stx16 (103465293): syntaxin-16 isoform X1 [K08489]
* stx5a (103471452): syntaxin-5 isoform X1 [K08490]
* stx17 (103478651): syntaxin-17 [K08491]
* stx18 (103464962): syntaxin-18 [K08492]
* vti1b (103458239): vesicle transport through interaction with t-SNAREs homolog 1B [K08493]
* vti1a (103481431): vesicle transport through interaction with t-SNAREs homolog 1A isoform X1 [K08493]
* gosr1 (103474530): Golgi SNAP receptor complex member 1 [K08495]
* 103475643: Golgi SNAP receptor complex member 1-like [K08495]
* gosr2 (103468658): Golgi SNAP receptor complex member 2 [K08496]
* bnip1a (103470871): vesicle transport protein SEC20-like [K08497]
* bnip1b (103475664): vesicle transport protein SEC20 [K08497]
* stx6 (103463277): syntaxin-6 [K08498]
* stx8 (103467869): syntaxin-8 [K08501]
* bet1 (103472242): BET1 homolog [K08504]
* use1 (103464108): LOW QUALITY PROTEIN: vesicle transport protein USE1 [K08507]
* snap23.1 (103458403): synaptosomal-associated protein 23 isoform X1 [K08508]
* snap29 (103470016): synaptosomal-associated protein 29 [K08509]
* vamp1 (103478001): vesicle-associated membrane protein 1 [K08510]
* 103469538: vesicle-associated membrane protein 8-like [K08512]
* vamp8 (103469540): vesicle-associated membrane protein 8-like [K08512]
* 103473265: vesicle-associated membrane protein 8-like isoform X1 [K08512]
* vamp4 (103463770): vesicle-associated membrane protein 4 isoform X1 [K08513]
* vamp7 (103470948): vesicle-associated membrane protein 7 [K08515]
* ykt6 (103470006): synaptobrevin homolog YKT6 [K08516]
* sec22bb (103463624): vesicle-trafficking protein SEC22b-B isoform X1 [K08517]
* sec22ba (103479084): vesicle-trafficking protein SEC22b-B-like isoform X1 [K08517]
* stx4 (103481737): syntaxin-4 [K13502]
* 103472839: vesicle-associated membrane protein 2-like [K13504]
* vamp2 (145554787): vesicle-associated membrane protein 2 [K13504]
* vamp3 (103464888): vesicle-associated membrane protein 3 [K13505]

The pathway described above: SNARE interactions in vesicular transport - Poecilia reticulata (guppy)
KEGG pathway pret04130
Class: Genetic Information Processing > Folding, sorting and degradation
